FAD biosynthesis in Mesohalobacter halotolerans

Class: Cofactor biosynthesis. Proteins placed by automatic annotation (unreviewed entries).

Sub-pathway: FAD from FMN
Step 1 of 1: FAD synthase (EC 2.7.7.2); riboflavin kinase (EC 2.7.1.26). Genes: FCN74_09285 (A0A4U5TS11)
  FMN + ATP + H(+) = FAD + diphosphate [RHEA:17237]
  riboflavin + ATP = FMN + ADP + H(+) [RHEA:14357]
